Path2Models BMID000000142200: Drug metabolism - other enzymes
Organism: Amphimedon queenslandica
19 reactions and 18 genes.
The model assigns no subsystems; reactions are grouped by the KEGG pathway of their KEGG reaction, so a group may be only a fragment of its pathway. Arrows are two-way because the pipeline did not curate directions.

reaction | equation | compartment | EC | gene rule | PMID
MNXR7696_i: S-Adenosyl-L-methionine:thiopurine S-methyltransferase | H(+) + 6-methylthiopurine + S-adenosyl-L-homocysteine <=> purine-6-thiol + S-adenosyl-L-methionine | intracellular | 2.1.1.67 | LOC100632142 | -
MNXR60703_i: 6-thioinosine 5'-monophosphate:diphosphate phospho-D-ribosyltransferase | purine-6-thiol + 5-phosphoribosyl diphosphate <=> diphosphate(3-) + 6-Thioinosine 5'-monophosphate | intracellular | 2.4.2.8 | LOC100637368 | -
MNXR45965_i: S-adenosyl-L-methionine:6-thioinosine 5'-monophosphate S-methyltransferase | H(+) + S-adenosyl-L-homocysteine + 6-Methylthioinosine-5'-monophosphate <=> S-adenosyl-L-methionine + 6-Thioinosine 5'-monophosphate | intracellular | 2.1.1.67 | LOC100632142 | -
MNXR60707_i: inosine triphosphate pyrophosphatase | H2O + 6-Thioinosine-5'-triphosphate <=> H(+) + diphosphate(3-) + 6-Thioinosine 5'-monophosphate | intracellular | 3.6.1.19 | LOC100632437 | -
MNXR45966_i: 6-thioinosine 5'-monophosphate:NAD+ oxidoreductase | H2O + NAD(+) + 6-Thioinosine 5'-monophosphate <=> H(+) + NADH(2-) + 6-Thioxanthine 5'-monophosphate | intracellular | 1.1.1.205 | LOC100638050 | -
MNXR60708_i: 6-thioxanthine 5'-monophosphate:L-glutamine amido-ligase (AMP-forming) | H2O + ATP + L-glutamine zwitterion + 6-Thioxanthine 5'-monophosphate <=> 2 H(+) + diphosphate(3-) + AMP + L-glutamate + 6-Thioguanosine monophosphate | intracellular | 6.3.5.2 | LOC100636905 | -
MNXR45972_i: S-adenosyl-L-methionine:6-thioguanosine monophosphate S-methyltransferase | H(+) + S-adenosyl-L-homocysteine + 6-Methylthioguanosine monophosphate <=> S-adenosyl-L-methionine + 6-Thioguanosine monophosphate | intracellular | 2.1.1.67 | LOC100632142 | -
MNXR60709_i: 6-thioguanosine monophosphate:diphosphate phospho-D-ribosyltransferase | diphosphate(3-) + 6-Thioguanosine monophosphate <=> Thioguanine + 5-phosphoribosyl diphosphate | intracellular | 2.4.2.8 | LOC100637368 | -
MNXR60704_i: 6-methylthiopurine 5'-monophosphate ribonucleotide:diphosphate phospho-D-ribosyltransferase | 6-methylthiopurine + 5-phosphoribosyl diphosphate <=> diphosphate(3-) + 6-Methylthioinosine-5'-monophosphate | intracellular | 2.4.2.8 | LOC100637368 | -
MNXR57921_i: 5-fluorouridine monophosphate:diphosphate phospho-alpha-D-ribosyl-transferase | 5-phosphoribosyl diphosphate + 5-FU <=> diphosphate(3-) + 5-Fluorouridine monophosphate | intracellular | 2.4.2.10, 2.4.2.9 | LOC100638985 | -
MNXR60701_i: ATP:5-fluorouridine 5'-phosphotransferase | ATP + 5-fluorouridine <=> ADP + 5-Fluorouridine monophosphate | intracellular | 2.7.1.48 | LOC100635931 | -
MNXR12879_i: 6-mercaptopurin:oxygen oxidoreductase | 2 hydrogen peroxide + 6-Thiourate <=> purine-6-thiol + 2 H2O + 2 dioxygen | intracellular | 1.17.3.2 | LOC100631741 or LOC100640399 | -
MNXR60700_i: 5-fluorouridine:phosphate alpha-D-ribosyltransferase | 5-fluorouridine + phosphate <=> alpha-D-ribose 1-phosphate(2-) + 5-FU | intracellular | 2.4.2.3 | LOC100634659 | -
MNXR57739_i: 5,6-dihydro-5-fluorouracil:NADP+ 5-oxidoreductase | H(+) + NADPH + 5-FU <=> NADP(+) + 5,6-Dihydro-5-fluorouracil | intracellular | 1.3.1.1, 1.3.1.2 | LOC100641502 | -
MNXR45956_i: 5,6-dihydro-5-fluorouracil amidohydrolase | H2O + 5,6-Dihydro-5-fluorouracil <=> H(+) + 2-Fluoro-3-ureidopropionic acid | intracellular | 3.5.2.2 | LOC100640508 | -
MNXR60699_i: alpha-fluoro-beta-ureidopropionic acid amidohydrolase | 2 H(+) + H2O + 2-Fluoro-3-ureidopropionic acid <=> alpha-Fluoro-beta-alanine + CO(2) + NH4(+) | intracellular | 3.5.1.6 | LOC100640632 | -
MNXR17923_i: 5'-deoxy-5-fluorocytidine aminohydrolase | H(+) + H2O + 5'-Deoxy-5-fluorocytidine <=> NH4(+) + 5'-Deoxy-5-fluorouridine | intracellular | 3.5.4.5 | LOC100635850 | -
MNXR60702_i: ATP:5-fluorodeoxyuridine 5'-phosphotransferase | H(+) + F-dUMP + ADP <=> ATP + 5-fluoro-2'-deoxyuridine | intracellular | 2.7.1.21 | 100639138 or LOC100639302 | -
MNXR17956_i: SN38 glucuronide glucuronosohydrolase | H2O + SN-38G <=> D-glucopyranuronate + SN-38 | intracellular | 3.2.1.31 | LOC100635525 or LOC100635650 | -